# Protein processing in endoplasmic reticulum - Talaromyces marneffei
KEGG pathway tmf04141
Organism: Talaromyces marneffei (Eukaryotes > Fungi > Ascomycetes > Eurotiomycetes)
Projected from a reference pathway through KEGG orthologs, so not all of it need apply to this organism.
Class: Genetic Information Processing > Folding, sorting and degradation

Interactions and regulation (reference wiring, genes placed by orthology):
  Key: -> activation, -| inhibition, => induced expression, =| repressed expression, --- binding, -+- dissociation, ..> indirect effect, -/- lost interaction, ... state change.
  EYB26_001268 [SEC13]/EYB26_006280 [SEC31] --- EYB26_008349 [SEC23]/EYB26_003321 [SEC24]/EYB26_003905 [SEC24]; EYB26_008297 [SAR1]
  EYB26_007821 [ERO1LB] -> EYB26_001319 [PDIA1] group (EYB26_001319 [PDIA1], EYB26_005868 [PDIA6], EYB26_008336 [PDIA6], EYB26_003535 [EPS1])
  EYB26_006046 [BCAP31] --- EYB26_004430 [SEC61A]/EYB26_008289 [SEC61B]/EYB26_008875 [SEC61G]
  EYB26_001193 [UBXN1_4]/EYB26_004316 [NSFL1C] --- EYB26_001906 [VCP]
  EYB26_008533 [NPLOC4] --- EYB26_001906 [VCP]; EYB26_007026 [UFD1]
  EYB26_002316 [EIF2AK3] -> EYB26_000604 [EIF2S1] (phosphorylation)

Genes:
  EYB26_004430: uncharacterized protein [K10956]
  EYB26_008289: uncharacterized protein [K09481]
  EYB26_008875: uncharacterized protein [K07342]
  EYB26_007275: uncharacterized protein [K12275]
  EYB26_006061: uncharacterized protein [K09540]
  EYB26_001356: uncharacterized protein [K12666]
  EYB26_008007: uncharacterized protein [K12667]
  EYB26_008174: uncharacterized protein [K12668]
  EYB26_001303: uncharacterized protein [K12669]
  EYB26_003972: uncharacterized protein [K12670]
  EYB26_007709: uncharacterized protein [K07151; EC 2.4.99.18]
  EYB26_000250: uncharacterized protein [K01228; EC 3.2.1.106]
  EYB26_006031: uncharacterized protein [K09486]
  EYB26_001504: uncharacterized protein [K09490; EC 5.6.1.10]
  EYB26_009111: uncharacterized protein [K09523]
  EYB26_005717: uncharacterized protein [K14002]
  EYB26_004265: uncharacterized protein [K05546; EC 3.2.1.207]
  EYB26_005532: uncharacterized protein [K08288]
  EYB26_005197: uncharacterized protein [K08054]
  EYB26_004050: uncharacterized protein [K01230; EC 3.2.1.113]
  EYB26_006087: uncharacterized protein [K01230; EC 3.2.1.113]
  EYB26_006858: uncharacterized protein [K01230; EC 3.2.1.113]
  EYB26_008353: uncharacterized protein [K01230; EC 3.2.1.113]
  EYB26_000505: uncharacterized protein [K01230; EC 3.2.1.113]
  EYB26_007163: uncharacterized protein [K23741; EC 3.2.1.209]
  EYB26_007320: uncharacterized protein [K10082]
  EYB26_002299: uncharacterized protein [K10080]
  EYB26_008297: uncharacterized protein [K07953; EC 3.6.5.-]
  EYB26_001268: uncharacterized protein [K14004]
  EYB26_006280: uncharacterized protein [K14005]
  EYB26_008349: uncharacterized protein [K14006]
  EYB26_003321: uncharacterized protein [K14007]
  EYB26_003905: uncharacterized protein [K14007]
  EYB26_003243: uncharacterized protein [K11718; EC 2.4.1.-]
  EYB26_001319: uncharacterized protein [K09580; EC 5.3.4.1]
  EYB26_005868: uncharacterized protein [K09584; EC 5.3.4.1]
  EYB26_008336: uncharacterized protein [K09584; EC 5.3.4.1]
  EYB26_003535: uncharacterized protein [K13996; EC 5.3.4.1]
  EYB26_007821: uncharacterized protein [K10976; EC 1.8.4.-]
  EYB26_007719: uncharacterized protein [K10088]
  EYB26_006046: uncharacterized protein [K14009]
  EYB26_009713: uncharacterized protein [K13989]
  EYB26_001193: uncharacterized protein [K24348]
  EYB26_004316: uncharacterized protein [K14012]
  EYB26_001906: uncharacterized protein [K13525]
  EYB26_008533: uncharacterized protein [K14015]
  EYB26_007026: uncharacterized protein [K14016]
  EYB26_006921: uncharacterized protein [K03283]
  EYB26_007650: uncharacterized protein [K03283]
  EYB26_002288: uncharacterized protein [K09503]
  EYB26_008308: uncharacterized protein [K09503]
  EYB26_001145: uncharacterized protein [K09518]
  EYB26_009717: uncharacterized protein [K09562]
  EYB26_009106: uncharacterized protein [K13719; EC 3.1.2.-]
  EYB26_004002: uncharacterized protein [K14018]
  EYB26_004551: uncharacterized protein [K10839]
  EYB26_002545: uncharacterized protein [K04523]
  EYB26_007944: uncharacterized protein [K01456; EC 3.5.1.52]
  EYB26_001144: uncharacterized protein [K10597; EC 2.3.2.27]
  EYB26_002316: uncharacterized protein [K08860; EC 2.7.11.1]
  EYB26_000604: uncharacterized protein [K03237]
  EYB26_009382: uncharacterized protein [K08852; EC 2.7.11.1, 3.1.26.-]
  EYB26_005749: uncharacterized protein [K10661; EC 2.3.2.27]
  EYB26_002331: uncharacterized protein [K10578; EC 2.3.2.23]
  EYB26_004646: uncharacterized protein [K04554; EC 2.3.2.23]
  EYB26_000063: uncharacterized protein [K10575; EC 2.3.2.23]
  EYB26_004388: uncharacterized protein [K04555; EC 2.3.2.23]
  EYB26_003559: uncharacterized protein [K14022]
  EYB26_007740: uncharacterized protein [K10601; EC 2.3.2.27]
  EYB26_006073: uncharacterized protein [K14026]
  EYB26_003551: uncharacterized protein [K09561; EC 2.3.2.27]
  EYB26_009013: uncharacterized protein [K06689; EC 2.3.2.23]
  EYB26_004703: uncharacterized protein [K03868; EC 2.3.2.32]
  EYB26_002952: uncharacterized protein [K03347]
  EYB26_004548: uncharacterized protein [K03094]
